Tetrahydrofolate interconversion in Ruminiclostridium herbifermentans

Class: One-carbon metabolism. Proteins placed by automatic annotation (unreviewed entries).

Member: glycine hydroxymethyltransferase (EC 2.1.2.1). Genes: glyA (EHE19_009980, A0A4U7JMZ3)
  (6R)-5,10-methylene-5,6,7,8-tetrahydrofolate + glycine + H2O = (6S)-5,6,7,8-tetrahydrofolate + L-serine [RHEA:15481]
Member: methylenetetrahydrofolate reductase (NADH) (EC 1.5.1.54); methylenetetrahydrofolate reductase [NAD(P)H] (EC 1.5.1.20). Genes: metF (EHE19_006880, A0A4U7JLV3)
  (6S)-5-methyl-5,6,7,8-tetrahydrofolate + NAD(+) = (6R)-5,10-methylene-5,6,7,8-tetrahydrofolate + NADH + H(+) [RHEA:19821]
Member: formate--tetrahydrofolate ligase (EC 6.3.4.3). Genes: fhs (EHE19_000095, A0A4U7JII4)
  (6S)-5,6,7,8-tetrahydrofolate + formate + ATP = (6R)-10-formyltetrahydrofolate + ADP + phosphate [RHEA:20221]
Member: methylenetetrahydrofolate dehydrogenase (NADP(+)) (EC 1.5.1.5); methenyltetrahydrofolate cyclohydrolase (EC 3.5.4.9). Genes: folD (EHE19_008800, A0A4U7JJ89)
  (6R)-5,10-methylene-5,6,7,8-tetrahydrofolate + NADP(+) = (6R)-5,10-methenyltetrahydrofolate + NADPH [RHEA:22812]
  (6R)-5,10-methenyltetrahydrofolate + H2O = (6R)-10-formyltetrahydrofolate + H(+) [RHEA:23700]
Other members. Genes: EHE19_004570 (A0A4U7JEM0)
